Lipoprotein biosynthesis (signal peptide cleavage) in Maricaulis maris MCS10

Class: Protein modification. Proteins placed by automatic annotation (unreviewed entries).

Other members. Genes: lspA (Mmar10_2334, Q0AM67), lspA (Mmar10_0614, Q0AS30)
